AMP biosynthesis via de novo pathway in Akanthomyces lecanii

Class: Purine metabolism. Proteins placed by automatic annotation (unreviewed entries).

Sub-pathway: AMP from IMP
Step 1 of 2: adenylosuccinate synthase (EC 6.3.4.4). Genes: LLEC1_02394 (A0A179I8Y9), LLEC1_07416 (A0A179IF93)
  IMP + L-aspartate + GTP = N(6)-(1,2-dicarboxyethyl)-AMP + GDP + phosphate + 2 H(+) [RHEA:15753]
